Phosphatidylglycerol biosynthesis in Paroceanicella profunda

Class: Phospholipid metabolism. Proteins placed by automatic annotation (unreviewed entries).

Sub-pathway: phosphatidylglycerol from CDP-diacylglycerol
Step 2 of 2: phosphatidylglycerophosphatase (EC 3.1.3.27). Genes: FDP22_14555 (A0A5B8FVP9)
  a 1,2-diacyl-sn-glycero-3-phospho-(1'-sn-glycero-3'-phosphate) + H2O = a 1,2-diacyl-sn-glycero-3-phospho-(1'-sn-glycerol) + phosphate [RHEA:33751]
